L-lysine biosynthesis via DAP pathway in Kolteria novifilia

Class: Amino-acid biosynthesis. Proteins placed by automatic annotation (unreviewed entries).

Sub-pathway: (S)-tetrahydrodipicolinate from L-aspartate
Step 1 of 4: aspartate kinase (EC 2.7.2.4). Genes: lysC (Pan216_21860, A0A518B2W3)
  L-aspartate + ATP = 4-phospho-L-aspartate + ADP [RHEA:23776]
Step 2 of 4: aspartate-semialdehyde dehydrogenase (EC 1.2.1.11). Genes: asd (Pan216_53130, A0A518BBZ8)
  L-aspartate 4-semialdehyde + phosphate + NADP(+) = 4-phospho-L-aspartate + NADPH + H(+) [RHEA:24284]
Step 3 of 4: 4-hydroxy-tetrahydrodipicolinate synthase (EC 4.3.3.7). Genes: dapA_2 (Pan216_26340, A0A518B456)
  L-aspartate 4-semialdehyde + pyruvate = (2S,4S)-4-hydroxy-2,3,4,5-tetrahydrodipicolinate + H2O + H(+) [RHEA:34171]
Step 4 of 4: 4-hydroxy-tetrahydrodipicolinate reductase (EC 1.17.1.8). Genes: dapB (Pan216_08710, A0A518AZ97)
  (S)-2,3,4,5-tetrahydrodipicolinate + NAD(+) + H2O = (2S,4S)-4-hydroxy-2,3,4,5-tetrahydrodipicolinate + NADH + H(+) [RHEA:35323]
  (S)-2,3,4,5-tetrahydrodipicolinate + NADP(+) + H2O = (2S,4S)-4-hydroxy-2,3,4,5-tetrahydrodipicolinate + NADPH + H(+) [RHEA:35331]

Sub-pathway: LL-2,6-diaminopimelate from (S)-tetrahydrodipicolinate (succinylase route)
Step 3 of 3: succinyl-diaminopimelate desuccinylase (EC 3.5.1.18). Genes: argE_2 (Pan216_12300, A0A518B0A3)
  N-succinyl-(2S,6S)-2,6-diaminopimelate + H2O = (2S,6S)-2,6-diaminopimelate + succinate [RHEA:22608]

Sub-pathway: DL-2,6-diaminopimelate from LL-2,6-diaminopimelate
Step 1 of 1: diaminopimelate epimerase (EC 5.1.1.7). Genes: dapF (Pan216_44890, A0A518B9E6)
  (2S,6S)-2,6-diaminopimelate = meso-2,6-diaminopimelate [RHEA:15393]

Sub-pathway: L-lysine from DL-2,6-diaminopimelate
Step 1 of 1: diaminopimelate decarboxylase (EC 4.1.1.20). Genes: lysA (Pan216_00390, A0A518AWV6)
  meso-2,6-diaminopimelate + H(+) = L-lysine + CO2 [RHEA:15101]
